L-lysine biosynthesis via DAP pathway in Suttonella indologenes

Class: Amino-acid biosynthesis. Proteins placed by automatic annotation (unreviewed entries).

Sub-pathway: (S)-tetrahydrodipicolinate from L-aspartate
Step 1 of 4: aspartate kinase (EC 2.7.2.4). Genes: lysC (NCTC10717_00772, A0A380MVZ3)
  L-aspartate + ATP = 4-phospho-L-aspartate + ADP [RHEA:23776]
Step 2 of 4: aspartate-semialdehyde dehydrogenase (EC 1.2.1.11). Genes: asd (NCTC10717_01616, A0A380MZT2)
  L-aspartate 4-semialdehyde + phosphate + NADP(+) = 4-phospho-L-aspartate + NADPH + H(+) [RHEA:24284]
Step 3 of 4: 4-hydroxy-tetrahydrodipicolinate synthase (EC 4.3.3.7). Genes: dapA (NCTC10717_00419, A0A380MIQ9)
  L-aspartate 4-semialdehyde + pyruvate = (2S,4S)-4-hydroxy-2,3,4,5-tetrahydrodipicolinate + H2O + H(+) [RHEA:34171]
Step 4 of 4: 4-hydroxy-tetrahydrodipicolinate reductase (EC 1.17.1.8). Genes: dapB (NCTC10717_02109, A0A380N1J8)
  (S)-2,3,4,5-tetrahydrodipicolinate + NADP(+) + H2O = (2S,4S)-4-hydroxy-2,3,4,5-tetrahydrodipicolinate + NADPH + H(+) [RHEA:35331]
  (S)-2,3,4,5-tetrahydrodipicolinate + NAD(+) + H2O = (2S,4S)-4-hydroxy-2,3,4,5-tetrahydrodipicolinate + NADH + H(+) [RHEA:35323]

Sub-pathway: LL-2,6-diaminopimelate from (S)-tetrahydrodipicolinate (succinylase route)
Step 1 of 3: 2,3,4,5-tetrahydropyridine-2,6-dicarboxylate N-succinyltransferase (EC 2.3.1.117). Genes: dapD (NCTC10717_00946, A0A380MUR5)
  (S)-2,3,4,5-tetrahydrodipicolinate + succinyl-CoA + H2O = (S)-2-succinylamino-6-oxoheptanedioate + CoA [RHEA:17325]
Step 3 of 3: succinyl-diaminopimelate desuccinylase (EC 3.5.1.18). Genes: dapE (NCTC10717_01810, A0A380N2C8)
  N-succinyl-(2S,6S)-2,6-diaminopimelate + H2O = (2S,6S)-2,6-diaminopimelate + succinate [RHEA:22608]

Sub-pathway: DL-2,6-diaminopimelate from LL-2,6-diaminopimelate
Step 1 of 1: diaminopimelate epimerase (EC 5.1.1.7). Genes: dapF (NCTC10717_02410, A0A380N2F1)
  (2S,6S)-2,6-diaminopimelate = meso-2,6-diaminopimelate [RHEA:15393]

Sub-pathway: L-lysine from DL-2,6-diaminopimelate
Step 1 of 1: diaminopimelate decarboxylase (EC 4.1.1.20). Genes: lysA (NCTC10717_01419, A0A380N0D0)
  meso-2,6-diaminopimelate + H(+) = L-lysine + CO2 [RHEA:15101]
